A KEGG organism pathway
Organism: Sporosarcina thermotolerans (Prokaryotes > Bacteria > Bacilli > Sporosarcina)
Genes are placed on KEGG's reference pathway by orthology. The organism may not use every step.
Only part of this genome's gene assignments is listed here.

Reactions
- Phosphoenolpyruvate <=> 3-Phosphonopyruvate (R00661, EC 5.4.2.9). Catalysed by phosphoenolpyruvate phosphomutase: aepX (QNH10_07760).
- 2-Aminoethylphosphonate => Phosphonoacetaldehyde. 2-Aminoethylphosphonate + Pyruvate <=> Phosphonoacetaldehyde + L-Alanine (R04152, EC 2.6.1.37). Catalysed by 2-aminoethylphosphonate-pyruvate transaminase: QNH10_07750.

This pathway is Phosphonate and phosphinate metabolism - Sporosarcina thermotolerans.
KEGG pathway stho00440
Class: Metabolism > Metabolism of other amino acids
